Cdh4
Organism: Mus musculus (translated from human by orthology)
Evidence: text mining, prediction, high-throughput screens or automatic expansion of pathway diagrams; not curated as such by hand
Identifier: P39038
Protein name: Cadherin-4

Text-mined or predicted regulation:
- Ar (Androgen receptor) regulates transcription of Cdh4 [HTRIdb, PAZAR, DoRothEA confidence D; PMID 20610535]
- Esr1 (Estrogen receptor) regulates transcription of Cdh4 [HTRIdb, PAZAR, DoRothEA confidence D; PMID 18414489]
- Myc (Myc proto-oncogene protein) regulates transcription of Cdh4 [HTRIdb, ReMap, DoRothEA confidence D; PMID 18414489]
- Pax6 (Paired box protein Pax-6) induces transcription of Cdh4 [GEREDB; PMID 11718832]
- Transcription factors without a cited paper, each regulates transcription of Cdh4: Ahr, Clock, Hif1a, Klf9, Mbd2, Myod1, Nr2f1, Pax8, Prdm14, Setdb1, Snai2, Znf143 [ReMap, DoRothEA confidence D]; Arnt, Hsf1 [HOCOMOCO, ReMap, DoRothEA confidence C]; Cebpa, E2f1, Egr1, Ets1, Fos, Foxa1, Foxp1, Gata3, Hnf4a, Runx1, Sox2, Stat1, Tfap2c, Znf263 [PAZAR, DoRothEA confidence D]; Ctcf, Mitf [PAZAR, ReMap, DoRothEA confidence B]